Pathway: Phenylalanine, tyrosine and tryptophan biosynthesis - Desulfobaculum bizertense
KEGG pathway pbiz00400
Organism: Desulfobaculum bizertense (Prokaryotes > Bacteria > Thermodesulfobacteriota > Desulfobaculum)
Projected from a reference pathway through KEGG orthologs, so not all of it need apply to this organism.
Class: Metabolism > Amino acid metabolism

[Tryptophan biosynthesis, chorismate => tryptophan (module M00023, complete in this genome)]
1. Chorismate => Anthranilate. Chorismate + Ammonia <=> Anthranilate + Pyruvate + H2O (R00985, EC 4.1.3.27). Catalysed by anthranilate synthase component I: LWC08_10770; anthranilate synthase component II: LWC08_10765. Alternatively: Chorismate + L-Glutamine <=> Anthranilate + Pyruvate + L-Glutamate (R00986, EC 4.1.3.27). Catalysed by anthranilate synthase component I: LWC08_10770; anthranilate synthase component II: LWC08_10765.
2. Anthranilate <=> N-(5-Phospho-D-ribosyl)anthranilate. N-(5-Phospho-D-ribosyl)anthranilate + Diphosphate <=> Anthranilate + 5-Phospho-alpha-D-ribose 1-diphosphate (R01073, EC 2.4.2.18). Catalysed by anthranilate phosphoribosyltransferase: trpD (LWC08_10760).
3. N-(5-Phospho-D-ribosyl)anthranilate <=> 1-(2-Carboxyphenylamino)-1-deoxy-D-ribulose 5-phosphate (R03509, EC 5.3.1.24). Catalysed by phosphoribosylanthranilate isomerase: LWC08_00235, LWC08_10750.
4. 1-(2-Carboxyphenylamino)-1-deoxy-D-ribulose 5-phosphate <=> Indoleglycerol phosphate. 1-(2-Carboxyphenylamino)-1-deoxy-D-ribulose 5-phosphate <=> Indoleglycerol phosphate + CO2 + H2O (R03508, EC 4.1.1.48). Catalysed by indole-3-glycerol phosphate synthase: LWC08_10755.
5. Indoleglycerol phosphate <=> L-Tryptophan. L-Serine + Indoleglycerol phosphate <=> L-Tryptophan + D-Glyceraldehyde 3-phosphate + H2O (R02722, EC 4.2.1.20). Catalysed by tryptophan synthase alpha chain: trpA (LWC08_10740); tryptophan synthase beta chain: trpB (LWC08_10730), trpB (LWC08_10745).

[Shikimate pathway, phosphoenolpyruvate + erythrose-4P => chorismate (module M00022, partly present)]
1. Phosphoenolpyruvate + D-Erythrose 4-phosphate => 2-Dehydro-3-deoxy-D-arabino-heptonate 7-phosphate. Reaction R01826. No gene is listed for this step.
2. 2-Dehydro-3-deoxy-D-arabino-heptonate 7-phosphate => 3-Dehydroquinate. Reaction R03083. No gene is listed for this step.
3. 3-Dehydroquinate <=> 3-Dehydroshikimate. 3-Dehydroquinate <=> 3-Dehydroshikimate + H2O (R03084, EC 4.2.1.10). Catalysed by 3-dehydroquinate dehydratase II: LWC08_04705.
4. 3-Dehydroshikimate <=> Shikimate. Reaction R02413. No gene is listed for this step.
5. Shikimate => Shikimate 3-phosphate. ATP + Shikimate <=> ADP + Shikimate 3-phosphate (R02412, EC 2.7.1.71). Catalysed by shikimate kinase: aroL (LWC08_09310), LWC08_10685.
6. Shikimate 3-phosphate <=> 5-O-(1-Carboxyvinyl)-3-phosphoshikimate. Phosphoenolpyruvate + Shikimate 3-phosphate <=> Orthophosphate + 5-O-(1-Carboxyvinyl)-3-phosphoshikimate (R03460, EC 2.5.1.19). Catalysed by 3-phosphoshikimate 1-carboxyvinyltransferase: aroA (LWC08_10780).
7. 5-O-(1-Carboxyvinyl)-3-phosphoshikimate => Chorismate. 5-O-(1-Carboxyvinyl)-3-phosphoshikimate <=> Chorismate + Orthophosphate (R01714, EC 4.2.3.5). Catalysed by chorismate synthase: aroC (LWC08_10435).

[Tyrosine biosynthesis, chorismate => HPP => tyrosine (module M00025, partly present)]
1. Chorismate <=> Prephenate (R01715, EC 5.4.99.5). Catalysed by chorismate mutase / prephenate dehydratase: pheA (LWC08_10790).
2. Prephenate <=> 3-(4-Hydroxyphenyl)pyruvate. Prephenate + NAD+ <=> 3-(4-Hydroxyphenyl)pyruvate + CO2 + NADH + H+ (R01728, EC 1.3.1.12). Catalysed by prephenate dehydrogenase: LWC08_10775.
3. 3-(4-Hydroxyphenyl)pyruvate <=> L-Tyrosine. L-Tyrosine + 2-Oxoglutarate <=> 3-(4-Hydroxyphenyl)pyruvate + L-Glutamate (R00734, EC 2.6.1.1, 2.6.1.9). Catalysed by aspartate aminotransferase: LWC08_11390; histidinol-phosphate aminotransferase: hisC (LWC08_10815); aspartate aminotransferase: LWC08_14725.

[Further reactions]
* Prephenate => Phenylpyruvate. Prephenate <=> Phenylpyruvate + H2O + CO2 (R01373, EC 4.2.1.51). Catalysed by chorismate mutase / prephenate dehydratase: pheA.
* Phenylpyruvate <=> L-Phenylalanine. L-Phenylalanine + 2-Oxoglutarate <=> Phenylpyruvate + L-Glutamate (R00694, EC 2.6.1.1, 2.6.1.9). Catalysed by aspartate aminotransferase: LWC08_11390; histidinol-phosphate aminotransferase: hisC; aspartate aminotransferase: LWC08_14725.
* L-Arogenate => L-Phenylalanine. L-Arogenate <=> L-Phenylalanine + H2O + CO2 (R00691, EC 4.2.1.51). Catalysed by chorismate mutase / prephenate dehydratase: pheA.
* Indoleglycerol phosphate <=> Indole. Indoleglycerol phosphate <=> Indole + D-Glyceraldehyde 3-phosphate (R02340, EC 4.2.1.20). Catalysed by tryptophan synthase alpha chain: trpA; tryptophan synthase beta chain: trpB.
* Indole => L-Tryptophan. L-Serine + Indole <=> L-Tryptophan + H2O (R00674, EC 4.2.1.20). Catalysed by tryptophan synthase alpha chain: trpA; tryptophan synthase beta chain: trpB.
* 6-Deoxy-5-ketofructose 1-phosphate + L-Aspartate 4-semialdehyde => 2-Amino-3,7-dideoxy-D-threo-hept-6-ulosonic acid. L-Aspartate 4-semialdehyde + 6-Deoxy-5-ketofructose 1-phosphate <=> 2-Amino-3,7-dideoxy-D-threo-hept-6-ulosonic acid + Hydroxypyruvaldehyde phosphate (R08568, EC 2.2.1.10). Catalysed by fructose-bisphosphate aldolase / 2-amino-3,7-dideoxy-D-threo-hept-6-ulosonate synthase: LWC08_08350, LWC08_10800.
* 2-Amino-3,7-dideoxy-D-threo-hept-6-ulosonic acid => 3-Dehydroquinate. 2-Amino-3,7-dideoxy-D-threo-hept-6-ulosonic acid + H2O + NAD+ <=> 3-Dehydroquinate + Ammonia + NADH + H+ (R08569, EC 1.4.1.24). Catalysed by 3-dehydroquinate synthase II: LWC08_10795.

[Compounds on the reference map, across all species]
Phosphoenolpyruvate; L-Tryptophan; L-Phenylalanine; L-Tyrosine; Anthranilate; 5-Phospho-alpha-D-ribose 1-diphosphate; Phenylpyruvate; 3,4-Dihydroxybenzoate; Chorismate; Prephenate; D-Erythrose 4-phosphate; Quinate; D-Fructose 1,6-bisphosphate; L-Aspartate 4-semialdehyde; Indole; Shikimate; 3-Hydroxybenzoate; L-Arogenate; 3-Dehydroquinate; D-Fructose 1-phosphate; 3-(4-Hydroxyphenyl)pyruvate; 5-O-(1-Carboxyvinyl)-3-phosphoshikimate; 1-(2-Carboxyphenylamino)-1-deoxy-D-ribulose 5-phosphate; 3-Dehydroshikimate; Shikimate 3-phosphate; Indoleglycerol phosphate; N-(5-Phospho-D-ribosyl)anthranilate; 2-Dehydro-3-deoxy-D-arabino-heptonate 7-phosphate; 6-Deoxy-5-ketofructose 1-phosphate; 2-Amino-3,7-dideoxy-D-threo-hept-6-ulosonic acid; L-Homophenylalanine; 2-Oxo-4-phenylbutyric acid; 2-Benzylmalic acid; 3-Benzylmalic acid; (4R,5R)-4,5-Dihydroxycyclohexa-1(6),2-diene-1-carboxylate

[Modules complete in this genome]
* Tryptophan biosynthesis, chorismate => tryptophan (M00023)

[Related pathways]
* Glycolysis / Gluconeogenesis; Pentose phosphate pathway; Ubiquinone and other terpenoid-quinone biosynthesis; Tyrosine metabolism; Phenylalanine metabolism; Carbon fixation by Calvin cycle; Folate biosynthesis
